Reactions with no subsystem in Akkermansia sp. KLE1605 (metagenomic species pangenome msp_0201) (part 1 of 3)
Subsystem of Gut microbiome atlas model msp_0201, a genome-scale metabolic model of Akkermansia sp. KLE1605 (metagenomic species pangenome msp_0201). It holds 555 reactions.

- H2O2 + 2 H+ + 2 Cytochrome c2+ -> 2 H2O + 2 Cytochrome c3+ in the cytosol. Ferrocytochrome-c:hydrogen-peroxide oxidoreductase (EC 1.11.1.5), no gene assigned.
- O2 + 4 H+ + 4 Benzenediol -> 2 H2O + 4 Quinol in the cytosol. Benzenediol:oxygen oxidoreductase (EC 1.10.3.2), no gene assigned.
- Phosphate + PPi -> H2O + Triphosphate in the cytosol. Triphosphate phosphohydrolase (EC 3.6.1.25, 3.6.1.1), no gene assigned.
- ADP + H+ + Triphosphate -> ATP + PPi in the cytosol. ATP:polyphosphate phosphotransferase (EC 2.7.4.1), no gene assigned.
- AMP + H+ + Triphosphate <-> ADP + PPi in the cytosol. adenylate kinase (Inorganic triphosphate) (EC 2.7.4.3), no gene assigned.
- H2O + Adenosine 3-5-bisphosphate -> Phosphate + AMP + H+ in the cytosol. Adenosine 3',5'-bisphosphate 3'(2')-phosphohydrolase (EC 3.1.3.7), no gene assigned.
- NH3 + S-Inosyl-L-homocysteine -> H2O + S-Adenosyl-homocysteine + H+ in the cytosol. S-Adenosyl-L-homocysteine aminohydrolase (EC 3.5.4.28), no gene assigned.
- 2 S-Adenosyl-L-methionine + 2 H+ + Uroporphyrin III <-> 2 S-Adenosyl-homocysteine + Sirohydrochlorin in the cytosol. S-Adenosyl-L-methionine:uroporphyrin-III C-methyltransferase (EC 2.1.1.107), no gene assigned.
- 2 S-Adenosyl-L-methionine + UroporphyrinogenIII <-> 2 S-Adenosyl-homocysteine + 4 H+ + Sirohydrochlorin in the cytosol. uroporphyrinogen methyltransferase (EC 2.1.1.107), no gene assigned.
- 2 S-Adenosyl-L-methionine + dTDP-3-amino-3,4,6-trideoxy-D-glucose <-> 2 S-Adenosyl-homocysteine + dTDP-alpha-D-desosamine in the cytosol. S-adenosyl-L-methionine:dTDP-3-amino-3,4,6-trideoxy-D-glucoseN-methyltransferase (dTDP-D-desosamine-forming) (EC 2.1.1.-), no gene assigned.
- Fe2+ + Sirohydrochlorin <-> 2 H+ + Siroheme in the cytosol. sirohydrochlorin ferrochelatase, no gene assigned.
- 54.613 H2O + 59.98 ATP + 0.001787 NAD + 4.5e-05 NADH + 0.000335 NADPH + 0.000112 NADP + 0.000168 CoA + 0.01128 NH3 + 0.000223 FAD + 0.000223 Pyridoxal phosphate + 0.000223 S-Adenosyl-L-methionine + 0.000279 Acetyl-CoA + 0.2557 L-Glutamate + 0.000223 Heme + 0.003008 Mn2+ + 0.5953 Glycine + 0.003008 Zn2+ + 0.4991 L-Alanine + 0.2091 GTP + 0.3334 L-Lysine + 0.2342 L-Aspartate + 0.000223 GSH + 0.00376 Sulfate + 0.2874 L-Arginine + 0.1298 CTP + 0.2557 L-Glutamine + 0.2097 L-Serine + 0.000223 TPP + 0.003008 Cu2+ + 0.1493 L-Methionine + 0.1401 UTP + 0.004512 Ca2+ + 0.05523 L-Tryptophan + 0.18 L-Phenylalanine + 0.134 L-Tyrosine + 3.1e-05 Malonyl-CoA + 9.8e-05 Succinyl-CoA + 0.08899 L-Cysteine + 0.000223 Tetrahydrofolate + 0.004512 Cl- + 0.4378 L-Leucine + 0.02481 dATP + 0.03327 Putrescine + 0.0921 L-Histidine + 0.000223 5-10-Methylenetetrahydrofolate + 0.2148 L-Proline + 0.2342 L-Asparagine + 0.003008 Co2+ + 0.4119 L-Valine + 0.2465 L-Threonine + 0.000223 10-Formyltetrahydrofolate + 0.000223 Chorismate + 0.000223 Riboflavin + 0.02561 dGTP + 0.007519 Mg + 0.006744 Spermidine + 0.2823 L-Isoleucine + 0.000223 5-Methyltetrahydrofolate + 0.02561 dCTP + 0.02481 TTP + 0.000223 Siroheme + 5.5e-05 Bactoprenyl diphosphate + 0.006767 Fe2+ + 0.006767 fe3 + 0.001345 two linked disacharide tripeptide murein units (uncrosslinked, middle of chain) + 0.000605 two disacharide linked murein units, tripeptide crosslinked tetrapeptide (A2pm->D-ala) (middle of chain) + 0.005381 two linked disacharide tetrapeptide murein units (uncrosslinked, middle of chain) + 0.005448 two disacharide linked murein units, tetrapeptide corsslinked tetrapeptide (A2pm->D-ala) (middle of chain) + 0.000673 three disacharide linked murein units (tetrapeptide crosslinked tetrapeptide (A2pm->D-ala) & tetrapeptide corsslinked tetrapeptide (A2pm->D-ala)) (middle of chain) -> 59.81 ADP + 58.8062 Phosphate + 0.7498 PPi + 59.81 H+ + Biomass in the cytosol. Biomass_Bacteria, no gene assigned.
- H2O + Acetamide -> NH3 + Acetate in the cytosol. Acetamide amidohydrolase (EC 3.5.1.4), no gene assigned.
- CoA + 2-Amino-acetoacetate -> Acetyl-CoA + Glycine in the cytosol. Acetyl-CoA:glycine C-acetyltransferase (EC 2.3.1.29), no gene assigned.
- Acetyl-CoA + Maltose -> CoA + Acetyl-maltose in the cytosol. Acetyl-CoA:maltose O-acetyltransferase (EC 2.3.1.79), no gene assigned.
- Acetyl-CoA + Bekanamycin -> CoA + H+ + N6'-Acetylkanamycin-B in the cytosol. Acetyl-CoA:kanamycin-B N6'-acetyltransferase (EC 2.3.1.82), no gene assigned.
- Acetyl-CoA + Chloramphenicol -> CoA + Chloramphenicol 3-acetate in the cytosol. Acetyl-CoA:chloramphenicol O3-acetyltransferase (EC 2.3.1.28), no gene assigned.
- Acetyl-CoA + beta-D-Galactoside -> CoA + 6-Acetyl-beta-D-galactoside in the cytosol. Acyl-CoA:beta-D-galactoside 6-acetyltransferase (EC 2.3.1.18), no gene assigned.
- Acetyl-CoA + Carboxybiotin-carboxyl-carrier protein -> Malonyl-CoA + Holo-[carboxylase] in the cytosol. Acetyl-CoA:carbon-dioxide ligase (ADP-forming) (EC 6.4.1.2), no gene assigned.
- Acetyl-CoA + Heparan sulfate alpha-D-glucosaminide <-> CoA + Heparan sulfate N-acetyl-alpha-D-glucosaminide in the cytosol. Acetyl-CoA:heparan-alpha-D-glucosaminide N-acetyltransferase (EC 2.3.1.78), no gene assigned.
- Acetyl-CoA + D-Glucose -> CoA + 6-Acetyl-D-glucose in the cytosol. D-glucose O-acetyltransferase (EC 2.3.1.79), no gene assigned.
- H2O + 4-Coumaroyl-CoA <-> Acetyl-CoA + p-Hydroxybenzaldehyde in the cytosol. Enoyl-CoA hydratase/aldolase, no gene assigned.
- H2O + NAD + CoA + 4-Coumaroyl-CoA <-> NADH + Acetyl-CoA + H+ + 4-hydroxybenoyl-CoA in the cytosol. 4-hydroxybenzoyl-CoA formation, no gene assigned.
- Acetyl-CoA + Phosphinothricin <-> CoA + N-Acetylphinothricin in the cytosol. acetyl-CoA:phosphinothricin N-acetyltransferase (EC 2.3.1.183), no gene assigned.
- H2O + 4-hydroxybenoyl-CoA <-> CoA + H+ + 4-Hydroxybenzoate in the cytosol. 4-hydroxybenzoate formation, no gene assigned.
- NAD + 4-Hydroxy-benzylalcohol <-> NADH + H+ + p-Hydroxybenzaldehyde in the cytosol. 4-hydroxy-benzyl-alcohol dehydrogenase, no gene assigned.
- Glycine + H+ + Lipoamide <-> CO2 + S-aminomethyldihydrolipoamide in the cytosol. glycine-cleavage complex (lipoamide), mitochondrial (EC 1.4.4.2), no gene assigned.
- Tetrahydrofolate + S-aminomethyldihydrolipoamide <-> NH3 + 5-10-Methylenetetrahydrofolate + Dihydrolipoamide in the cytosol. glycine-cleavage system (lipoamide) irreversible, mitochondrial (EC 2.1.2.10), no gene assigned.
- 5-10-Methylenetetrahydrofolate + FADH2 <-> FAD + 5-Methyltetrahydrofolate in the cytosol. 5-Methyltetrahyfrofolate:(acceptor) oxidoreductase (EC 1.5.1.20, 1.7.99.5), no gene assigned.
- 5-10-Methylenetetrahydrofolate + dUMP + FMNH2 <-> FMN + Tetrahydrofolate + dTMP in the cytosol. TMDSf (EC 2.1.1.45), no gene assigned.
- CoA + Pyruvate + FMN + H+ -> CO2 + Acetyl-CoA + FMNH2 in the cytosol. PDH2 (EC 1.2.7.1), no gene assigned.
- NAD + Tetrahydrofolate -> NADH + 3 H+ + Folate in the cytosol. 5,6,7,8-Tetrahydrofolate:NAD+ oxidoreductase (EC 1.5.1.3), no gene assigned.
- NADP + Tetrahydrofolate -> NADPH + 3 H+ + Folate in the cytosol. 5,6,7,8-Tetrahydrofolate:NADP+ oxidoreductase (EC 1.5.1.3), no gene assigned.
- NAD + Dihydrolipoamide <-> NADH + H+ + Lipoamide in the cytosol. Dihydrolipoamide:NAD+ oxidoreductase (EC 1.8.1.4), no gene assigned.
- Pyruvate + H+ + Lipoamide -> CO2 + S-Acetyldihydrolipoamide in the cytosol. pyruvate:[dihydrolipoyllysine-residue (EC 1.2.4.1), no gene assigned.
- 2-Oxoglutarate + H+ + Lipoamide -> CO2 + S-Succinyldihydrolipoamide in the cytosol. 2-oxoglutarate:[dihydrolipoyllysine-residue (EC 1.2.4.2), no gene assigned.
- H+ + 3-Methyl-2-oxobutanoate + Lipoamide -> CO2 + S-(2-Methylpropionyl)-dihydrolipoamide in the cytosol. 3-methyl-2-oxobutanoate:[dihydrolipoyllysine-residue (EC 1.2.4.4), no gene assigned.
- H+ + 4MOP + Lipoamide -> CO2 + S-(3-Methylbutanoyl)-dihydrolipoamide in the cytosol. 4-methyl-2-oxopentanoate:[dihydrolipoyllysine-residue (EC 1.2.4.4), no gene assigned.
- H+ + Lipoamide + 2-Oxoadipate -> CO2 + S-Glutaryldihydrolipoamide in the cytosol. 2-Oxoadipate:lipoamde 2-oxidoreductase(decarboxylating and (EC 1.2.4.2), no gene assigned.
- Glutaryl-CoA + Dihydrolipoamide <-> CoA + S-Glutaryldihydrolipoamide in the cytosol. Glutaryl-CoA:dihydrolipoamide S-succinyltransferase (EC 2.3.1.61), no gene assigned.
- H+ + Lipoamide + 3MOP -> CO2 + S-(2-Methylbutanoyl)-dihydrolipoamide in the cytosol. (S)-3-Methyl-2-oxopentanoate:[dihydrolipoyllysine-residue (EC 1.2.4.4), no gene assigned.
- H+ + 4MOP + Lipoamide -> CO2 + S-(3-Methylbutanoyl)-dihydrolipoamide-E in the cytosol. 4-methyl-2-oxopentanoate:[dihydrolipoyllysine-residue (EC 1.2.4.4), no gene assigned.
- H+ + Lipoamide + 3MOP -> CO2 + S-(2-Methylbutanoyl)-dihydrolipoamide-E in the cytosol. (S)-3-Methyl-2-oxopentanoate:[dihydrolipoyllysine-residue (EC 1.2.4.4), no gene assigned.
- Phosphate + Glycine + 2 H+ + trdrd -> H2O + NH3 + Acetylphosphate + trdox in the cytosol. acetyl-phosphate ammonia:thioredoxin disulfide (EC 1.21.4.2), no gene assigned.
- H2O + Methanamine + Acetylphosphate + trdox <-> Phosphate + 2 H+ + Sarcosine + trdrd in the cytosol. acetyl-phosphate methylamine:thioredoxin disulfide (EC 1.21.4.3), no gene assigned.
- H2S2O3 + O-Acetyl-L-serine + trdrd -> Acetate + Sulfite + L-Cysteine + trdox in the cytosol. cysteine synthase (Thiosulfate) (EC 4.2.99.8, 2.5.1.47, 2.5.1.49), no gene assigned.
- CTP + L-Cysteine + 4-phosphopantothenate -> Phosphate + H+ + CDP + (R)-4'-Phosphopantothenoyl-L-cysteine in the cytosol. phosphopantothenate-cysteine ligase (EC 6.3.2.5), no gene assigned.
- Phosphoenolpyruvate + CDP -> Pyruvate + CTP in the cytosol. CTP:pyruvate O2-phosphotransferase (EC 2.7.1.40), no gene assigned.
- H2O + Cystathionine <-> NH3 + Pyruvate + Homocysteine in the cytosol. Cystathionine L-homocysteine-lyase (deaminating) (EC 4.4.1.8), no gene assigned.
- TPP + ALCTT <-> Pyruvate + 2-Hydroxyethyl-ThPP in the cytosol. 2-Acetolactate pyruvate-lyase (carboxylating) (EC 2.2.1.6), no gene assigned.
- CoA + Pyruvate + Oxidizedferredoxin -> CO2 + Acetyl-CoA + H+ + Reducedferredoxin in the cytosol. rxn05938 (EC 1.2.7.1), no gene assigned.
- 2 L-Glutamate + Oxidizedferredoxin <-> 2-Oxoglutarate + L-Glutamine + 2 H+ + Reducedferredoxin in the cytosol. L-Glutamate:ferredoxin oxidoreductase (transaminating) (EC 1.4.7.1), no gene assigned.
- 2-Oxoglutarate + 4-Hydroxy-L-glutamate <-> L-Glutamate + 4-Hydroxy-2-oxoglutarate in the cytosol. 4-Hydroxy-L-glutamate:2-oxoglutarate aminotransferase (EC 2.6.1.23, 2.6.1.1), no gene assigned.
- ATP + L-Glutamate + 10-Formyltetrahydrofolate -> ADP + Phosphate + H+ + 10-Formyl-THF-L-glutamate in the cytosol. 10-Formyltetrahydrofolate:L-glutamate ligase (ADP-forming) (EC 6.3.2.12, 6.3.2.17), no gene assigned.
- ATP + L-Glutamate + 10-Formyl-THF-L-glutamate -> ADP + Phosphate + H+ + 10-Formyl-THF-polyglutamate in the cytosol. 10-Formyltetrahydrofolyl L-glutamate:L-glutamate gamma-ligase (EC 6.3.2.17), no gene assigned.
- 2-Oxoglutarate + D-Lysine <-> L-Glutamate + 2-Oxo-6-aminocaproate in the cytosol. D-Lysine:2-oxoglutarate aminotransferase (EC 2.6.1.21), no gene assigned.
- NADPH + CO2 + 2-Oxoglutarate -> NADP + 2 H+ + Oxalosuccinate in the cytosol. Oxalosuccinate:NADP+ oxidoreductase (decarboxylating) (EC 1.1.1.42), no gene assigned.
- NADH + 2-Oxoglutarate + H+ -> NAD + 2-Hydroxyglutarate in the cytosol. rxn11732 (EC 1.1.1.95), no gene assigned.
- NADP + H+ + Reducedferredoxin <-> NADPH + Oxidizedferredoxin in the cytosol. Ferredoxin:NADP+ oxidoreductase (EC 1.18.1.2), no gene assigned.
- CoA + 2-Oxobutyrate + Oxidizedferredoxin <-> CO2 + H+ + Propionyl-CoA + Reducedferredoxin in the cytosol. 2-oxobutanoate:ferredoxin 2-oxidoreductase (CoA-propionylating) (EC 1.2.7.1, 1.2.7.2), no gene assigned.
- NADH + Oxidizedferredoxin -> NAD + H+ + Reducedferredoxin in the cytosol. Ferredoxin:NAD oxidoreductase (EC 1.18.1.3), no gene assigned.
- Pyruvate + H+ + Protein N-pros-phosphohistidine -> Phosphoenolpyruvate + Protein histidine in the cytosol. Phosphoenolpyruvate:protein-L-histidine N-pros-phosphotransferase (EC 2.7.3.9), no gene assigned.
- UDP + Phosphoenolpyruvate -> Pyruvate + UTP in the cytosol. UTP:pyruvate O2-phosphotransferase (EC 2.7.1.40), no gene assigned.
- H2O + Pyruvate + Glyceraldehyde3-phosphate -> Phosphate + CO2 + 1-Deoxy-D-xylulose in the cytosol. Hypothetical enzyme, no gene assigned.
- L-Tyrosine + L-Cysteine + 1-Deoxy-D-xylulose -> H2O + CO2 + NH3 + Pyruvate + 2 H+ + 4-Methyl-5--2-hydroxyethyl-thiazole + 4-Hydroxy-benzylalcohol in the cytosol. thiazole synthesis from xylulose, no gene assigned.
- Pyruvate + dCTP <-> Phosphoenolpyruvate + dCDP in the cytosol. rxn90004 (EC 2.7.1.40), no gene assigned.
- Phosphoenolpyruvate + IDP -> Pyruvate + ITP in the cytosol. ITP:pyruvate O2-phosphotransferase (EC 2.7.1.40), no gene assigned.
- Pyruvate + TTP <-> Phosphoenolpyruvate + dTDP in the cytosol. rxn90005 (EC 2.7.1.40), no gene assigned.
- ITP + D-fructose-6-phosphate -> IDP + D-fructose-1,6-bisphosphate in the cytosol. ITP:D-fructose-6-phosphate 1-phosphotransferase (EC 2.7.1.11), no gene assigned.
- AMP + ITP <-> ADP + IDP in the cytosol. adentylate kinase (ITP) (EC 2.7.4.3), no gene assigned.
- ITP + Sedoheptulose7-phosphate -> IDP + Sedoheptulose 1,7-bisphosphate in the cytosol. ITP:Sedoheptulose 7-phosphate 1-phosphotransferase (EC 2.7.1.11), no gene assigned.
- UTP + D-fructose-6-phosphate -> UDP + D-fructose-1,6-bisphosphate in the cytosol. UTP:D-fructose-6-phosphate 1-phosphotransferase (EC 2.7.1.11), no gene assigned.
- UTP + Sedoheptulose7-phosphate -> UDP + Sedoheptulose 1,7-bisphosphate in the cytosol. UTP:Sedoheptulose 7-phosphate 1-phosphotransferase (EC 2.7.1.11), no gene assigned.
- UTP + N-Acetyl-D-glucosamine1-phosphate <-> PPi + UDP-N-acetyl-D-galactosamine in the cytosol. UDP-N-acetylglucosamine diphosphorylase (EC 2.7.7.23), no gene assigned.
- UDP-N-acetyl-D-galactosamine + D-Glucuronyl-N-acetyl-1,3-beta-D-galactosaminylproteoglycan <-> UDP + N-Acetyl-beta-D-galactosaminyl-1,4-beta-D-glucuronyl-N-acetyl-1,3- beta-D-galactosaminylproteoglycan in the cytosol. UDP-N-acetyl-D-galactosamine:D-glucuronyl-N-acetyl-1,3-beta-D- (EC 2.4.1.175), no gene assigned.
- H2O + UDP-N-acetyl-D-galactosamine -> UMP + N-Acetyl-D-galactosamine 1-phosphate in the cytosol. UDP-N-acetyl-D-galactosamine pyrophosphohydrolase (periplasm) (EC 3.6.1.45), no gene assigned.
- Undecaprenylphosphate + UDP-N-acetylmuramoyl-L-alanyl-D-glutamyl-L-lysyl-D-alanyl-D-alanine <-> UMP + N-acetylmuramoyl-L-alanyl-D-glutamyl-L-lysyl-D-alanyl-D-alanine-diphosphoundecaprenol in the cytosol. UDPMurAc(oyl-L-Ala-D-gamma-Glu-L-Lys-D-Ala-D-Ala):undecaprenyl- (EC 2.7.8.13), no gene assigned.
- UDP-N-acetylglucosamine + N-acetylmuramoyl-L-alanyl-D-glutamyl-L-lysyl-D-alanyl-D-alanine-diphosphoundecaprenol <-> UDP + Undecaprenyl-diphospho-N-acetylmuramoyl-(N-acetylglucosamine)-L-alanyl-D-glutamyl-L-lysyl-D-alanyl-D-alanine in the cytosol. UDP-N-acetylglucosamine-N-acetylmuramyl-(pentapeptide)pyrophosphoryl-undecaprenol N-acetylglucosamine transferase (EC 2.4.1.227), no gene assigned.
- ATP + NH3 + Undecaprenyl-diphospho-N-acetylmuramoyl-(N-acetylglucosamine)-L-alanyl-D-glutamyl-L-lysyl-D-alanyl-D-alanine -> ADP + Phosphate + H+ + Undecaprenyl-diphospho-N-acetylmuramoyl-(N-acetylglucosamine)-L-alanyl-D-glutaminyl-L-lysyl-D-alanyl-D-alanine in the cytosol. Undecaprenyl-diphospho-N-acetylmuramoyl-(N-acetylglucosamine)- (EC 6.3.1.2), no gene assigned.
- 2-Oxobutyrate + 2-Hydroxyethyl-ThPP -> TPP + 2-Aceto-2-hydroxybutanoate in the cytosol. (S)-2-Aceto-2-hydroxybutanoate pyruvate-lyase (carboxylating) (EC 2.2.1.6), no gene assigned.
- TPP + D-Xylulose5-phosphate <-> Glyceraldehyde3-phosphate + 2-(1,2-Dihydroxyethyl)-TPP in the cytosol. D-xylulose-5-phosphate:thiamin diphosphate (EC 2.2.1.1, 2.2.1.3), no gene assigned.
- TPP + Sedoheptulose7-phosphate <-> ribose-5-phosphate + 2-(1,2-Dihydroxyethyl)-TPP in the cytosol. D-Sedoheptulose-7-phosphate:thiamin diphosphate (EC 2.2.1.1), no gene assigned.
- CTP + D-fructose-6-phosphate -> CDP + D-fructose-1,6-bisphosphate in the cytosol. CTP:D-fructose-6-phosphate 1-phosphotransferase (EC 2.7.1.11), no gene assigned.
- CTP + Sedoheptulose7-phosphate -> CDP + Sedoheptulose 1,7-bisphosphate in the cytosol. CTP:Sedoheptulose 7-phosphate 1-phosphotransferase (EC 2.7.1.11), no gene assigned.
- CTP + N-Acylneuraminate -> PPi + CMP-N-acylneuraminate in the cytosol. CTP:N-acylneuraminate cytidylyltransferase (EC 2.7.7.43), no gene assigned.
- CTP + 1,2-didodecanoyl-sn-glycerol 3-phosphate <-> PPi + CDP-1,2-didodecanoylglycerol in the cytosol. CDP-diacylglycerol synthetase (n-C12:0) (EC 2.7.7.41), no gene assigned.
- Glycerol-3-phosphate + CDP-1,2-didodecanoylglycerol <-> CMP + Phosphatidylglycerophosphate didodecanoyl in the cytosol. Phosphatidylglycerol synthase (n-C12:0) (EC 2.7.8.5), no gene assigned.
- H2O + Phosphatidylglycerophosphate didodecanoyl -> Phosphate + H+ + Phosphatidylglycerol didodecanoyl in the cytosol. phosphatidylglycerol phosphate phosphatase (n-C14:0) (EC 3.1.3.27), no gene assigned.
- L-Serine + CDP-1,2-didodecanoylglycerol -> CMP + H+ + phosphatidylserine didodecanoyl in the cytosol. Phosphatidylserine syntase (n-C12:0) (EC 2.7.8.8), no gene assigned.
- 2 H+ + phosphatidylserine didodecanoyl <-> CO2 + phosphatidylethanolamine didodecanoyl in the cytosol. Phosphatidylserine decarboxylase (n-C12:0) (EC 4.1.1.65), no gene assigned.
- CTP + 1,2-ditetradecanoyl-sn-glycerol 3-phosphate <-> PPi + CDP-1,2-ditetradecanoylglycerol in the cytosol. CDP-diacylglycerol synthetase (n-C14:0) (EC 2.7.7.41), no gene assigned.
- Glycerol-3-phosphate + CDP-1,2-ditetradecanoylglycerol <-> CMP + Phosphatidylglycerophosphate ditetradecanoyl in the cytosol. Phosphatidylglycerol synthase (n-C14:0) (EC 2.7.8.5), no gene assigned.
- H2O + Phosphatidylglycerophosphate ditetradecanoyl -> Phosphate + H+ + Phosphatidylglycerol ditetradecanoyl in the cytosol. phosphatidylglycerol phosphate phosphatase (n-C14:0) (EC 3.1.3.27), no gene assigned.
- L-Serine + CDP-1,2-ditetradecanoylglycerol -> CMP + H+ + phosphatidylserine ditetradecanoyl in the cytosol. Phosphatidylserine syntase (n-C14:0) (EC 2.7.8.8), no gene assigned.
- 2 H+ + phosphatidylserine ditetradecanoyl <-> CO2 + phosphatidylethanolamine ditetradecanoyl in the cytosol. Phosphatidylserine decarboxylase (n-C14:0) (EC 4.1.1.65), no gene assigned.
- CTP + 1,2-ditetradec-7-enoyl-sn-glycerol 3-phosphate <-> PPi + CDP-1,2-ditetradec-7-enoylglycerol in the cytosol. CDP-diacylglycerol synthetase (n-C14:1) (EC 2.7.7.41), no gene assigned.
- Glycerol-3-phosphate + CDP-1,2-ditetradec-7-enoylglycerol <-> CMP + Phosphatidylglycerophosphate ditetradec-7-enoyl in the cytosol. Phosphatidylglycerol synthase (n-C14:1) (EC 2.7.8.5), no gene assigned.
- H2O + Phosphatidylglycerophosphate ditetradec-7-enoyl -> Phosphate + H+ + Phosphatidylglycerol ditetradec-7-enoyl in the cytosol. phosphatidylglycerol phosphate phosphatase (n-C14:1) (EC 3.1.3.27), no gene assigned.
- L-Serine + CDP-1,2-ditetradec-7-enoylglycerol -> CMP + H+ + phosphatidylserine ditetradec-7-enoyl in the cytosol. Phosphatidylserine syntase (n-C14:1) (EC 2.7.8.8), no gene assigned.
- 2 H+ + phosphatidylserine ditetradec-7-enoyl <-> CO2 + phosphatidylethanolamine ditetradec-7-enoyl in the cytosol. Phosphatidylserine decarboxylase (n-C14:1) (EC 4.1.1.65), no gene assigned.
- CTP + 1,2-dihexadecanoyl-sn-glycerol 3-phosphate <-> PPi + CDP-1,2-dihexadecanoylglycerol in the cytosol. CDP-diacylglycerol synthetase (n-C16:0) (EC 2.7.7.41), no gene assigned.
- Glycerol-3-phosphate + CDP-1,2-dihexadecanoylglycerol -> CMP + Phosphatidylglycerophosphate dihexadecanoyl in the cytosol. Phosphatidylglycerol synthase (n-C16:0) (EC 2.7.8.5), no gene assigned.
- H2O + Phosphatidylglycerophosphate dihexadecanoyl -> Phosphate + H+ + Phosphatidylglycerol dihexadecanoyl in the cytosol. phosphatidylglycerol phosphate phosphatase (n-C16:0) (EC 3.1.3.27), no gene assigned.
- L-Serine + CDP-1,2-dihexadecanoylglycerol -> CMP + H+ + phosphatidylserine dihexadecanoyl in the cytosol. Phosphatidylserine syntase (n-C16:0) (EC 2.7.8.8), no gene assigned.
- 2 H+ + phosphatidylserine dihexadecanoyl <-> CO2 + phosphatidylethanolamine dihexadecanoyl in the cytosol. Phosphatidylserine decarboxylase (n-C16:0) (EC 4.1.1.65), no gene assigned.
- CTP + 1,2-dihexadec-9-enoyl-sn-glycerol 3-phosphate <-> PPi + CDP-1,2-dihexadec-9-enoylglycerol in the cytosol. CDP-diacylglycerol synthetase (n-C16:1) (EC 2.7.7.41), no gene assigned.
- Glycerol-3-phosphate + CDP-1,2-dihexadec-9-enoylglycerol <-> CMP + Phosphatidylglycerophosphate dihexadec-9-enoyl in the cytosol. Phosphatidylglycerol synthase (n-C16:1) (EC 2.7.8.5), no gene assigned.
- H2O + Phosphatidylglycerophosphate dihexadec-9-enoyl -> Phosphate + H+ + Phosphatidylglycerol dihexadec-9-enoyl in the cytosol. phosphatidylglycerol phosphate phosphatase (n-C16:1) (EC 3.1.3.27), no gene assigned.
- L-Serine + CDP-1,2-dihexadec-9-enoylglycerol -> CMP + H+ + phosphatidylserine dihexadec-9-enoyl in the cytosol. Phosphatidylserine syntase (n-C16:1) (EC 2.7.8.8), no gene assigned.
- 2 H+ + phosphatidylserine dihexadec-9-enoyl <-> CO2 + phosphatidylethanolamine dihexadec-9enoyl in the cytosol. Phosphatidylserine decarboxylase (n-C16:1) (EC 4.1.1.65), no gene assigned.
- CTP + 1,2-dioctadecanoyl-sn-glycerol 3-phosphate <-> PPi + CDP-1,2-dioctadecanoylglycerol in the cytosol. CDP-diacylglycerol synthetase (n-C18:0) (EC 2.7.7.41), no gene assigned.
- Glycerol-3-phosphate + CDP-1,2-dioctadecanoylglycerol <-> CMP + Phosphatidylglycerophosphate dioctadecanoyl in the cytosol. Phosphatidylglycerol synthase (n-C18:0) (EC 2.7.8.5), no gene assigned.
- H2O + Phosphatidylglycerophosphate dioctadecanoyl -> Phosphate + H+ + Phosphatidylglycerol dioctadecanoyl in the cytosol. phosphatidylglycerol phosphate phosphatase (n-C18:0) (EC 3.1.3.27), no gene assigned.
- L-Serine + CDP-1,2-dioctadecanoylglycerol -> CMP + H+ + phosphatidylserine dioctadecanoyl in the cytosol. Phosphatidylserine syntase (n-C18:0) (EC 2.7.8.8), no gene assigned.
- 2 H+ + phosphatidylserine dioctadecanoyl <-> CO2 + phosphatidylethanolamine dioctadecanoyl in the cytosol. Phosphatidylserine decarboxylase (n-C18:0) (EC 4.1.1.65), no gene assigned.
- CTP + 1,2-dioctadec-11-enoyl-sn-glycerol 3-phosphate <-> PPi + CDP-1,2-dioctadec-11-enoylglycerol in the cytosol. CDP-diacylglycerol synthetase (n-C18:1) (EC 2.7.7.41), no gene assigned.
- Glycerol-3-phosphate + CDP-1,2-dioctadec-11-enoylglycerol <-> CMP + Phosphatidylglycerophosphate dioctadec-11-enoyl in the cytosol. Phosphatidylglycerol synthase (n-C18:1) (EC 2.7.8.5), no gene assigned.
- H2O + Phosphatidylglycerophosphate dioctadec-11-enoyl -> Phosphate + H+ + Phosphatidylglycerol dioctadec-11-enoyl in the cytosol. phosphatidylglycerol phosphate phosphatase (n-C18:1) (EC 3.1.3.27), no gene assigned.
- L-Serine + CDP-1,2-dioctadec-11-enoylglycerol -> CMP + H+ + phosphatidylserine dioctadec-11-enoyl in the cytosol. Phosphatidylserine syntase (n-C18:1) (EC 2.7.8.8), no gene assigned.
- 2 H+ + phosphatidylserine dioctadec-11-enoyl <-> CO2 + phosphatidylethanolamine dioctadec-11-enoyl in the cytosol. Phosphatidylserine decarboxylase (n-C18:1) (EC 4.1.1.65), no gene assigned.
- CTP + flavodoxin (reduced) <-> H2O + dCTP + flavodoxin (oxidized) in the cytosol. ribonucleoside-triphosphate reductase (CTP) (flavodoxin), no gene assigned.
- NADPH + H+ + flavodoxin (oxidized) <-> NADP + flavodoxin (reduced) in the cytosol. flavodoxin reductase (NADPH) (EC 1.18.1.2), no gene assigned.
- ATP + flavodoxin (reduced) <-> H2O + dATP + flavodoxin (oxidized) in the cytosol. ribonucleoside-triphosphate reductase (ATP) (flavodoxin), no gene assigned.
- H+ + dATP + 3-Phosphoglycerate <-> dADP + 1,3-Bisphospho-D-glycerate in the cytosol. rxn90003 (EC 2.7.2.3), no gene assigned.
- H+ + 3-Phosphoglycerate + dGTP <-> 1,3-Bisphospho-D-glycerate + dGDP in the cytosol. rxn90002 (EC 2.7.2.3), no gene assigned.
- CTP + 1,2-diisoheptadecanoyl-sn-glycerol 3-phosphate <-> PPi + CDP-1,2-diisoheptadecanoylglycerol in the cytosol. isoheptadecanoyl-phosphatidate cytidylyltransferase (EC 2.7.7.41), no gene assigned.
- L-Serine + CDP-1,2-diisoheptadecanoylglycerol -> CMP + H+ + Diisoheptadecanoylphosphatidylserine in the cytosol. isoheptadecanoyl-CDPdiacylglycerol-serine O-phosphatidyltransferase (EC 2.7.8.8), no gene assigned.
- Glycerol-3-phosphate + CDP-1,2-diisoheptadecanoylglycerol -> CMP + Diisoheptadecanoylphosphatidylglycerophosphate in the cytosol. isoheptadecanoyl-CDPdiacylglycerol:sn-glycerol-3-phosphate 3-phosphatidyltransferase (EC 2.7.8.5), no gene assigned.
- H2O + Diisoheptadecanoylphosphatidylglycerophosphate -> Phosphate + H+ + Diisoheptadecanoylphosphatidylglycerol in the cytosol. isoheptadecanoyl-Phosphatidylglycerophosphate phosphohydrolase (EC 3.1.3.27), no gene assigned.
- CTP + 1,2-dianteisoheptadecanoyl-sn-glycerol 3-phosphate <-> PPi + CDP-1,2-dianteisoheptadecanoylglycerol in the cytosol. anteisoheptadecanoyl-phosphatidate cytidylyltransferase (EC 2.7.7.41), no gene assigned.
- L-Serine + CDP-1,2-dianteisoheptadecanoylglycerol -> CMP + H+ + Dianteisoheptadecanoylphosphatidylserine in the cytosol. anteisoheptadecanoyl-CDPdiacylglycerol-serine O-phosphatidyltransferase (EC 2.7.8.8), no gene assigned.
- Glycerol-3-phosphate + CDP-1,2-dianteisoheptadecanoylglycerol -> CMP + Dianteisoheptadecanoylphosphatidylglycerophosphate in the cytosol. anteisoheptadecanoyl-CDPdiacylglycerol:sn-glycerol-3-phosphate 3-phosphatidyltransferase (EC 2.7.8.5), no gene assigned.
- H2O + Dianteisoheptadecanoylphosphatidylglycerophosphate -> Phosphate + H+ + Dianteisoheptadecanoylphosphatidylglycerol in the cytosol. anteisoheptadecanoyl-Phosphatidylglycerophosphate phosphohydrolase (EC 3.1.3.27), no gene assigned.
- CTP + 1,2-diisotetradecanoyl-sn-glycerol 3-phosphate <-> PPi + CDP-1,2-diisotetradecanoylglycerol in the cytosol. isotetradecanoyl-phosphatidate cytidylyltransferase (EC 2.7.7.41), no gene assigned.
- L-Serine + CDP-1,2-diisotetradecanoylglycerol -> CMP + H+ + Diisotetradecanoylphosphatidylserine in the cytosol. isotetradecanoyl-CDPdiacylglycerol-serine O-phosphatidyltransferase (EC 2.7.8.8), no gene assigned.
- Glycerol-3-phosphate + CDP-1,2-diisotetradecanoylglycerol -> CMP + Diisotetradecanoylphosphatidylglycerophosphate in the cytosol. isotetradecanoyl-CDPdiacylglycerol:sn-glycerol-3-phosphate 3-phosphatidyltransferase (EC 2.7.8.5), no gene assigned.
- H2O + Diisotetradecanoylphosphatidylglycerophosphate -> Phosphate + H+ + Diisotetradecanoylphosphatidylglycerol in the cytosol. isotetradecanoyl-Phosphatidylglycerophosphate phosphohydrolase (EC 3.1.3.27), no gene assigned.
- CTP + 1,2-diisopentadecanoyl-sn-glycerol 3-phosphate <-> PPi + CDP-1,2-diisopentadecanoylglycerol in the cytosol. isopentadecanoyl-phosphatidate cytidylyltransferase (EC 2.7.7.41), no gene assigned.
- L-Serine + CDP-1,2-diisopentadecanoylglycerol -> CMP + H+ + Diisopentadecanoylphosphatidylserine in the cytosol. isopentadecanoyl-CDPdiacylglycerol-serine O-phosphatidyltransferase (EC 2.7.8.8), no gene assigned.
- Glycerol-3-phosphate + CDP-1,2-diisopentadecanoylglycerol -> CMP + Diisopentadecanoylphosphatidylglycerophosphate in the cytosol. isopentadecanoyl-CDPdiacylglycerol:sn-glycerol-3-phosphate 3-phosphatidyltransferase (EC 2.7.8.5), no gene assigned.
- H2O + Diisopentadecanoylphosphatidylglycerophosphate -> Phosphate + H+ + Diisopentadecanoylphosphatidylglycerol in the cytosol. isopentadecanoyl-Phosphatidylglycerophosphate phosphohydrolase (EC 3.1.3.27), no gene assigned.
- CTP + 1,2-dianteisopentadecanoyl-sn-glycerol 3-phosphate <-> PPi + CDP-1,2-dianteisopentadecanoylglycerol in the cytosol. anteisopentadecanoyl-phosphatidate cytidylyltransferase (EC 2.7.7.41), no gene assigned.
- L-Serine + CDP-1,2-dianteisopentadecanoylglycerol -> CMP + H+ + Dianteisopentadecanoylphosphatidylserine in the cytosol. anteisopentadecanoyl-CDPdiacylglycerol-serine O-phosphatidyltransferase (EC 2.7.8.8), no gene assigned.
- Glycerol-3-phosphate + CDP-1,2-dianteisopentadecanoylglycerol -> CMP + Dianteisopentadecanoylphosphatidylglycerophosphate in the cytosol. anteisopentadecanoyl-CDPdiacylglycerol:sn-glycerol-3-phosphate 3-phosphatidyltransferase (EC 2.7.8.5), no gene assigned.
- H2O + Dianteisopentadecanoylphosphatidylglycerophosphate -> Phosphate + H+ + Dianteisopentadecanoylphosphatidylglycerol in the cytosol. anteisopentadecanoyl-Phosphatidylglycerophosphate phosphohydrolase (EC 3.1.3.27), no gene assigned.
- CTP + 1,2-diisohexadecanoyl-sn-glycerol 3-phosphate <-> PPi + CDP-1,2-diisohexadecanoylglycerol in the cytosol. isohexadecanoyl-phosphatidate cytidylyltransferase (EC 2.7.7.41), no gene assigned.
- L-Serine + CDP-1,2-diisohexadecanoylglycerol -> CMP + H+ + Diisohexadecanoylphosphatidylserine in the cytosol. isohexadecanoyl-CDPdiacylglycerol-serine O-phosphatidyltransferase (EC 2.7.8.8), no gene assigned.
- Glycerol-3-phosphate + CDP-1,2-diisohexadecanoylglycerol -> CMP + Diisohexadecanoylphosphatidylglycerophosphate in the cytosol. isohexadecanoyl-CDPdiacylglycerol:sn-glycerol-3-phosphate 3-phosphatidyltransferase (EC 2.7.8.5), no gene assigned.
- H2O + Diisohexadecanoylphosphatidylglycerophosphate -> Phosphate + H+ + Diisohexadecanoylphosphatidylglycerol in the cytosol. isohexadecanoyl-Phosphatidylglycerophosphate phosphohydrolase (EC 3.1.3.27), no gene assigned.
- H2O + trdox + Peptide-L-methionine <-> trdrd + Peptide-L-methionine (S)-S-oxide in the cytosol. peptide-L-methionine:thioredoxin-disulfide S-oxidoreductase (EC 1.8.4.11), no gene assigned.
- trdrd + Ribonucleoside diphosphate -> H2O + 2'-Deoxyribonucleoside diphosphate + trdox in the cytosol. 2'-Deoxyribonucleoside diphosphate:oxidized-thioredoxin (EC 1.17.4.1), no gene assigned.
- H2O + L-Methionine + trdox <-> trdrd + L-Methionine (S)-S-oxide in the cytosol. L-methionine:thioredoxin-disulfide S-oxidoreductase (EC 1.8.4.11, 1.8.4.13), no gene assigned.
- Ribonucleoside triphosphate + trdrd -> H2O + 2'-Deoxyribonucleoside triphosphate + trdox in the cytosol. 2'-Deoxyribonucleoside triphosphate:oxydized-thioredoxin (EC 1.17.4.2), no gene assigned.
- H2O + trdox + Peptide-L-methionine <-> trdrd + Peptide-L-methionine (R)-S-oxide in the cytosol. peptide-methionine:thioredoxin-disulfide S-oxidoreductase (EC 1.8.4.12), no gene assigned.
- H2O + L-Methionine + trdox <-> trdrd + L-Methionine (R)-S-oxide in the cytosol. L-methionine:thioredoxin-disulfide S-oxidoreductase [L-methionine (EC 1.8.4.14), no gene assigned.
- Phosphate + 2 H+ + BET + trdrd -> H2O + Acetylphosphate + (CH3)3N + trdox in the cytosol. acetyl-phosphate trimethylamine:thioredoxin disulfide (EC 1.21.4.4), no gene assigned.
- ATP + D-Fructose -> ADP + D-fructose-6-phosphate in the cytosol. ATP:D-fructose 6-phosphotransferase (EC 2.7.1.1, 2.7.1.4), no gene assigned.
- PPi + D-fructose-6-phosphate -> Phosphate + H+ + D-fructose-1,6-bisphosphate in the cytosol. Pyrophosphate:D-fructose-6-phosphate 1-phosphotransferase (EC 2.7.1.90), no gene assigned.
- D-glucose-6-phosphate <-> D-fructose-6-phosphate in the cytosol. D-Glucose-6-phosphate ketol-isomerase (EC 5.3.1.9), no gene assigned.
- D-mannose-6-phosphate <-> D-fructose-6-phosphate in the cytosol. D-Mannose-6-phosphate ketol-isomerase (EC 5.3.1.8), no gene assigned.
- H2O + D-Glucosamine1-phosphate <-> NH3 + D-fructose-6-phosphate in the cytosol. Glucosamine-6-phosphate deaminase, no gene assigned.
- H2O + Glycerone-phosphate -> Phosphate + H+ + Glycerone in the cytosol. Glycerone phosphate phosphohydrolase (alkaline optimum) (EC 3.1.3.1), no gene assigned.
- 2 S + Dethiobiotin -> BIOT + H2S in the cytosol. Dethiobiotin:sulfur sulfurtransferase (EC 2.8.1.6), no gene assigned.
- ATP + H+ + BIOT + Apo-[acetyl-CoA carboxylase] -> PPi + AMP + Holo-[acetyl-CoA carboxylase] in the cytosol. Biotin:apo-[acetyl-CoA:carbondioxide ligase (ADP-forming)] ligase (EC 6.3.4.15), no gene assigned.
- 2 S-Adenosyl-L-methionine + 2 H2S + Protein N6-(octanoyl)lysine -> 2 L-Methionine + 2 5'-Deoxyadenosine + Protein N6-(lipoyl)lysine in the cytosol. protein N6-(octanoyl)lysine:sulfur sulfurtransferase (EC 2.8.1.8), no gene assigned.
- S-Adenosyl-L-methionine + Dihydroflavodoxin + [Formate C-acetyltransferase]-glycine <-> L-Methionine + 5'-Deoxyadenosine + Flavodoxin semiquinone + [Formate C-acetyltransferase]-glycin-2-yl radical in the cytosol. Formate acetyltransferase-glycine (EC 1.97.1.4), no gene assigned.
- H2O + Arylsulfate -> Sulfate + H+ + Phenol in the cytosol. Phenol sulfate sulfohydrolase (EC 3.1.6.1), no gene assigned.
- H2O + ATP + GTP + Sulfate -> Phosphate + PPi + GDP + APS in the cytosol. Sulfate adenyltransferase (EC 2.7.7.4), no gene assigned.
- H2O + S-Ribosylhomocysteine -> D-Ribose + Homocysteine in the cytosol. S-(5-deoxy-D-ribos-5-yl)-L-homocysteine homocysteine-lyase (EC 4.4.1.21), no gene assigned.
- H2O + Nebularine <-> D-Ribose + Purine in the cytosol. N-D-ribosylpurine ribohydrolase (EC 3.2.2.1), no gene assigned.
- Phosphate + H+ + Nebularine <-> Purine + Ribose 1-phosphate in the cytosol. Purine nucleoside:orthophosphate ribosyltransferase (EC 2.4.2.1), no gene assigned.
- Phosphate + N-D-Ribosylpyrimidine <-> Pyrimidine + Ribose 1-phosphate in the cytosol. Pyrimidine-nucleoside:orthophosphate alpha-D-ribosyltransferase (EC 2.4.2.2), no gene assigned.
- Citrate <-> Isocitrate in the cytosol. citrate hydro-lyase (EC 4.2.1.3), no gene assigned.
- CELB <-> D-Glucosyl-D-mannose in the cytosol. Cellobiose 2-epimerase (EC 5.1.3.11), no gene assigned.
- H2O + Lactose-6-phosphate -> Phosphate + H+ + LACT in the cytosol. Lactose 6-phosphate galactohydrolase (EC 3.2.1.23), no gene assigned.
- H2O + LACT -> D-Glucose + Galactose in the cytosol. Lactose galactohydrolase (EC 3.2.1.108, 3.2.1.23), no gene assigned.
- Maltose + Maltohexaose <-> D-Glucose + Maltoheptaose in the cytosol. Amylomaltase (maltohexaose) (EC 2.4.1.25), no gene assigned.
- ATP + D-Glucose -> ADP + beta-D-Glucose 6-phosphate in the cytosol. Glucokinase (EC 2.7.1.2), no gene assigned.
- H2O + alpha-Methyl-D-glucoside <-> D-Glucose + Methanol in the cytosol. beta-glucosidase (methyl-alpha-D-glucoside) (EC 3.2.1.21), no gene assigned.
- H2O + beta-Methylglucoside <-> D-Glucose + Methanol in the cytosol. beta-glucosidase (EC 3.2.1.21), no gene assigned.
- H2O2 + Methanol -> 2 H2O + Formaldehyde in the cytosol. Hydorogen-peroxide:hydrogen-peroxide oxidoreductase (EC 1.11.1.6, 1.11.1.7), no gene assigned.
- H2O + Protein glutamate methyl ester <-> H+ + Methanol + Protein glutamate in the cytosol. Protein-L-glutamate-O4-methyl-ester acylhydrolase (EC 3.1.1.61), no gene assigned.
- S-Adenosyl-L-methionine + Protein glutamate -> S-Adenosyl-homocysteine + Protein glutamate methyl ester in the cytosol. S-Adenosyl-L-methionine:protein-L-glutamate O-methyltransferase (EC 2.1.1.80), no gene assigned.